One subsystem of AGORA2 Vibrio harveyi 1DA3, a genome-scale metabolic model of Vibrio harveyi 1DA3, version 2.01: 7 reactions and 7 genes.

- 5-Carboxymethyl-2-hydroxymuconate <-> 5-Carboxy-2-oxohept-3-enedioate in the cytosol. 5 carboxymethyl 2 hydroxymuconate delta isomerase (EC 5.3.3.10), encoded by Vibrio_harveyi_1DA3__.RAST.CDS.705. MetaNetX MNXR81415.
- 4-hydroxyphenylacetate + ATP + CoA <-> AMP + 4-Hydroxyphenylacetyl-CoA + Diphosphate in the cytosol. phenylacetate-CoA ligase (hydroxyphenylacetate) (EC 6.2.1.-), no gene assigned.
- 3-(4-hydroxyphenyl)pyruvate + CoA + Oxidized ferredoxin + H+ <-> CO2 + Reduced ferredoxin + 4-Hydroxyphenylacetyl-CoA in the cytosol. indolepyruvate ferredoxin oxidoreductase (hydroxyphenylpyvurate) (EC 1.2.7.8), no gene assigned.
- NAD+ + Prephenate -> 3-(4-hydroxyphenyl)pyruvate + CO2 + NADH in the cytosol. prephenate dehydrogenase (EC 1.3.1.12), encoded by Vibrio_harveyi_1DA3__.RAST.CDS.2017. MetaNetX MNXR4402.
- 3-(4-hydroxyphenyl)pyruvate + O2 -> CO2 + homogentisate in the cytosol. 4-Hydroxyphenylpyruvate:Oxygen Oxidoreductase (EC 1.13.11.27), encoded by Vibrio_harveyi_1DA3__.RAST.CDS.2383. Rhea 16192; KEGG R02521; MetaNetX MNXR94843.
- 2-Oxoglutarate + L-tyrosine <-> 3-(4-hydroxyphenyl)pyruvate + L-glutamate in the cytosol. Tyrosine Transaminase (EC 2.6.1.1, 2.6.1.5, 2.6.1.57, 2.6.1.9), encoded by (Vibrio_harveyi_1DA3__.RAST.CDS.2911 or Vibrio_harveyi_1DA3__.RAST.CDS.5026 or Vibrio_harveyi_1DA3__.RAST.CDS.5487) or (Vibrio_harveyi_1DA3__.RAST.CDS.3910 and unknown gene). KEGG R00734; MetaNetX MNXR105000.
- NADP+ + Prephenate -> 3-(4-hydroxyphenyl)pyruvate + CO2 + NADPH in the cytosol. PrephenateNADP+ oxidoreductase(decarboxylating) (EC 1.3.1.13), encoded by Vibrio_harveyi_1DA3__.RAST.CDS.2017. MetaNetX MNXR4403.

Subsystem: Tyrosine metabolism